Tricarboxylic acid cycle in Streptomyces pacificus

Class: Carbohydrate metabolism. Proteins placed by automatic annotation (unreviewed entries).

Sub-pathway: isocitrate from oxaloacetate
Step 1 of 2: citrate synthase (unknown stereospecificity) (EC 2.3.3.16); citrate (Si)-synthase (EC 2.3.3.1). Genes: SCWH03_02150 (A0A6A0AM28)
  oxaloacetate + acetyl-CoA + H2O = citrate + CoA + H(+) [RHEA:16845]
Step 2 of 2: aconitate hydratase (EC 4.2.1.3). Genes: acnA (SCWH03_40830, A0A6A0AZI1)
  citrate = D-threo-isocitrate [RHEA:10336]

Sub-pathway: succinyl-CoA from 2-oxoglutarate (dehydrogenase route)
Step 1 of 1: dihydrolipoyllysine-residue succinyltransferase (EC 2.3.1.61); oxoglutarate dehydrogenase (succinyl-transferring) (EC 1.2.4.2); 2-hydroxy-3-oxoadipate synthase (EC 2.2.1.5); 2-oxoglutarate decarboxylase (EC 4.1.1.71). Genes: kgd (SCWH03_20370, A0A6A0ATM2)
  N(6)-[(R)-dihydrolipoyl]-L-lysyl-[protein] + succinyl-CoA = N(6)-[(R)-S(8)-succinyldihydrolipoyl]-L-lysyl-[protein] + CoA [RHEA:15213]
  N(6)-[(R)-lipoyl]-L-lysyl-[protein] + 2-oxoglutarate + H(+) = N(6)-[(R)-S(8)-succinyldihydrolipoyl]-L-lysyl-[protein] + CO2 [RHEA:12188]
  glyoxylate + 2-oxoglutarate + H(+) = 2-hydroxy-3-oxoadipate + CO2 [RHEA:14341]
  2-oxoglutarate + H(+) = succinate semialdehyde + CO2 [RHEA:10524]

Sub-pathway: succinate from succinyl-CoA (ligase route)
Step 1 of 1: succinate--CoA ligase (ADP-forming) (EC 6.2.1.5); succinate--CoA ligase (GDP-forming) (EC 6.2.1.4). Genes: sucC (SCWH03_23000, A0A6A0ATS5), sucD (SCWH03_22990, A0A6A0AWW6)
  succinate + ATP + CoA = succinyl-CoA + ADP + phosphate [RHEA:17661]
  GTP + succinate + CoA = succinyl-CoA + GDP + phosphate [RHEA:22120]

Sub-pathway: fumarate from succinate (eukaryal route)
Step 1 of 1: succinate dehydrogenase (EC 1.3.5.1). Genes: SCWH03_22550 (A0A6A0AUI8)
  a quinone + succinate = fumarate + a quinol [RHEA:40523]

Sub-pathway: (S)-malate from fumarate
Step 1 of 1: fumarate hydratase (EC 4.2.1.2). Genes: fumC (SCWH03_20580, A0A6A0ASG1)
  (S)-malate = fumarate + H2O [RHEA:12460]

Not placed at a step:
Other members. Genes: SCWH03_31020 (A0A6A0AV88)
